Pathway: Vitamin B6 metabolism - Montipora capricornis (leaf plate montipora)
KEGG pathway mcaz00750
Organism: Montipora capricornis (leaf plate montipora) (Eukaryotes > Animals > other Eumetazoa > Cnidarians)
The steps and any description are KEGG's general ones. This genome's genes are matched to them by orthology.
Only part of this genome's gene assignments is listed here.
Class: Metabolism > Metabolism of cofactors and vitamins

[Reactions]
- 2-Oxo-3-hydroxy-4-phosphobutanoate <=> O-Phospho-4-hydroxy-L-threonine. O-Phospho-4-hydroxy-L-threonine + 2-Oxoglutarate <=> 2-Oxo-3-hydroxy-4-phosphobutanoate + L-Glutamate (R05085, EC 2.6.1.52). Catalysed by phosphoserine aminotransferase: 138042560.
- Pyridoxine phosphate => Pyridoxal phosphate. Pyridoxine phosphate + Oxygen <=> Hydrogen peroxide + Pyridoxal phosphate (R00278, EC 1.4.3.5). Catalysed by pyridoxamine 5'-phosphate oxidase: 138044396.
- D-Ribose 5-phosphate + D-Glyceraldehyde 3-phosphate + L-Glutamine => Pyridoxal phosphate. D-Ribose 5-phosphate + D-Glyceraldehyde 3-phosphate + L-Glutamine <=> Pyridoxal phosphate + L-Glutamate + 3 H2O + Orthophosphate (R10089, EC 4.3.3.6). Catalysed by pyridoxal 5'-phosphate synthase pdxS subunit: 138047153; pyridoxal 5'-phosphate synthase pdxT subunit: 138047156.
- Pyridoxal => Pyridoxal phosphate. ATP + Pyridoxal <=> ADP + Pyridoxal phosphate (R00174, EC 2.7.1.35). Catalysed by pyridoxine kinase: 138052533.
- Pyridoxine <=> Pyridoxal. Pyridoxine + Oxygen <=> Pyridoxal + Hydrogen peroxide (R01711, EC 1.4.3.5). Catalysed by pyridoxamine 5'-phosphate oxidase: 138044396.
- Pyridoxine => Pyridoxine phosphate. ATP + Pyridoxine <=> ADP + Pyridoxine phosphate (R01909, EC 2.7.1.35). Catalysed by pyridoxine kinase: 138052533.
- Pyridoxamine phosphate => Pyridoxal phosphate. Pyridoxamine phosphate + H2O + Oxygen <=> Pyridoxal phosphate + Ammonia + Hydrogen peroxide (R00277, EC 1.4.3.5). Catalysed by pyridoxamine 5'-phosphate oxidase: 138044396.
- Pyridoxamine <=> Pyridoxal. Pyridoxamine + H2O + Oxygen <=> Pyridoxal + Ammonia + Hydrogen peroxide (R01710, EC 1.4.3.5). Catalysed by pyridoxamine 5'-phosphate oxidase: 138044396.
- Pyridoxamine => Pyridoxamine phosphate. ATP + Pyridoxamine <=> ADP + Pyridoxamine phosphate (R02493, EC 2.7.1.35). Catalysed by pyridoxine kinase: 138052533.

[Modules complete in this genome]
- Pyridoxal phosphate biosynthesis, R5P + glyceraldehyde-3P + glutamine => pyridoxal-P (M00916)
